A pathway in Pan troglodytes.

Steps of the pathway:
- Hypoxia leads to DDIT4
- DDIT4 leads to TSC2 {P at Ser939, P at Thr1462}:TSC1 complex
- TSC2 {P at Ser939, P at Thr1462}:TSC1 complex inhibits RHEB
- RHEB leads to MLST8:MTOR:RPTOR complex
- MLST8:MTOR:RPTOR complex inhibits EIF4EBP1 {P at Thr46, P at Thr70, P at Ser65, P at Thr37}
- MLST8:MTOR:RPTOR complex leads to (RPS6KB1 {P at Thr412}, RPS6KB2)
- EIF4EBP1 {P at Thr46, P at Thr70, P at Ser65, P at Thr37} inhibits (EIF4E, EIF4E2, EIF4E1B)
- (RPS6KB1 {P at Thr412}, RPS6KB2) leads to RPS6 {P at Ser236, P at Ser235}
- (RPS6KB1 {P at Thr412}, RPS6KB2) leads to EIF4B (LOC460549) {P at Ser406}
- RPS6 {P at Ser236, P at Ser235} leads to Protein synthesis
- EIF4B (LOC460549) {P at Ser406} leads to Protein synthesis
- ECM (COL4A2, CHAD, TNR, COL4A5, LAMB3, COMP, COL1A2, FN1, THBS2, COL6A3, RELN, LAMC3, LAMC2, LAMB1, COL4A6, TNC, COL6A6, LAMA4, COL4A1, LAMA3, LAMC1, LAMB2, THBS4, COL2A1, THBS3, LAMA5, IBSP, COL6A2, VWF, TNXB (LOC462578), TNN, SPP1, LAMA2, COL6A1, LAMA1, VTN, THBS1, COL1A1, COL4A3, COL6A5, COL4A4, LAMB4, COL9A1, COL9A2, COL9A3) binds ITGA5:ITGB7:ITGB4:ITGA7:ITGB6:ITGA2B:ITGA9:ITGA2:ITGA1:ITGA3:ITGA8:ITGA10:ITGAV:ITGA6:ITGB1:ITGB5:EFCAB13 (ITGB3):ITGB8:ITGA4:ITGA11 complex
- AMP leads to PRKAA1:PRKAA2 complex
- PRKAA1:PRKAA2 complex leads to TSC2 {P at Ser939, P at Thr1462}:TSC1 complex
- EIF4E2 leads to Protein synthesis
- STK11 leads to PRKAA1:PRKAA2 complex
- PTK2 leads to (PIK3CA, PIK3R1, PIK3R2, PIK3CB, PIK3CD, PIK3R3)
- Growth factor (EFNA1, FGF1, FGF11, FGF10, EFNA2, EGF, FGF12, CSF1, ANGPT4, ANGPT2, ANGPT1, VEGFA, EFNA3, EFNA4, EFNA5, FGF14, FGF5 (CFAP299), FGF19, FGF17, FGF18, FGF2, FGF3, FGF4, FGF6, FGF7, FGF8, FGF9, VEGFD, HGF, IGF1, IGF2, INS, KITLG, Kik1b4, FLT3LG, VEGFC, VEGFB, PDGFB, PGF, PDGFA, NGF, PDGFC, FGF21, FGF23, FGF22, PDGFD, FGF20, FGF13, NTF3, NTF4, BDNF, TGFA) binds RTK (FGFR2, KDR, INSR, FGFR3, IGF1R, KIT, FGFR1, EPHA2, EGFR, CSF1R, FGFR4, FLT1, FLT4, NGFR, MET, PDGFRA, PDGFRB, TEK, FLT3, NTRK1, NTRK2)
- RTK (FGFR2, KDR, INSR, FGFR3, IGF1R, KIT, FGFR1, EPHA2, EGFR, CSF1R, FGFR4, FLT1, FLT4, NGFR, MET, PDGFRA, PDGFRB, TEK, FLT3, NTRK1, NTRK2) leads to GRB2
- RTK (FGFR2, KDR, INSR, FGFR3, IGF1R, KIT, FGFR1, EPHA2, EGFR, CSF1R, FGFR4, FLT1, FLT4, NGFR, MET, PDGFRA, PDGFRB, TEK, FLT3, NTRK1, NTRK2) leads to IRS1
- GRB2 leads to (SOS1, SOS2)
- (SOS1, SOS2) leads to (NRAS, KRAS, HRAS)
- (NRAS, KRAS, HRAS) leads to RAF1
- (NRAS, KRAS, HRAS) leads to (PIK3CA, PIK3R1, PIK3R2, PIK3CB, PIK3CD, PIK3R3)
- RAF1 leads to (MAP2K2, MAP2K1)
- (MAP2K2, MAP2K1) leads to (MAPK1, MAPK3)
- (MAPK1, MAPK3) leads to ([Angiogenesis], [Cell proliferation], [DNA repair])
- IRS1 leads to (PIK3CA, PIK3R1, PIK3R2, PIK3CB, PIK3CD, PIK3R3)
- (PPP2CB, PPP2CA, PPP2R2A, PPP2R5D, PPP2R5B, PPP2R2B, PPP2R1B, PPP2R3B, PPP2R3A, PPP2R5C, PPP2R5E, PPP2R2C, PPP2R1A, PPP2R2D, PPP2R5A, PPP2R3C) inhibits PRKAA1:PRKAA2 complex
- (PPP2CB, PPP2CA, PPP2R2A, PPP2R5D, PPP2R5B, PPP2R2B, PPP2R1B, PPP2R3B, PPP2R3A, PPP2R5C, PPP2R5E, PPP2R2C, PPP2R1A, PPP2R2D, PPP2R5A, PPP2R3C) inhibits (AKT1 {P at Thr308, P at Thr450, P at Ser473}, AKT3 {P at Thr305}, AKT2 {P at Thr309})
- (AKT1 {P at Thr308, P at Thr450, P at Ser473}, AKT3 {P at Thr305}, AKT2 {P at Thr309}) inhibits TSC2 {P at Ser939, P at Thr1462}:TSC1 complex
- (AKT1 {P at Thr308, P at Thr450, P at Ser473}, AKT3 {P at Thr305}, AKT2 {P at Thr309}) leads to NOS3
- (AKT1 {P at Thr308, P at Thr450, P at Ser473}, AKT3 {P at Thr305}, AKT2 {P at Thr309}) -- BRCA1 {P at Thr509, P at Ser694}
- (AKT1 {P at Thr308, P at Thr450, P at Ser473}, AKT3 {P at Thr305}, AKT2 {P at Thr309}) inhibits GSK3B {P at Ser9}
- (AKT1 {P at Thr308, P at Thr450, P at Ser473}, AKT3 {P at Thr305}, AKT2 {P at Thr309}) inhibits (CDKN1B {P at Thr157}, CDKN1A {P at Ser146, P at Thr145})
- (AKT1 {P at Thr308, P at Thr450, P at Ser473}, AKT3 {P at Thr305}, AKT2 {P at Thr309}) inhibits FOXO3 {P at Ser253, P at Thr32}
- (AKT1 {P at Thr308, P at Thr450, P at Ser473}, AKT3 {P at Thr305}, AKT2 {P at Thr309}) inhibits BAD {P at Ser99}
- (AKT1 {P at Thr308, P at Thr450, P at Ser473}, AKT3 {P at Thr305}, AKT2 {P at Thr309}) inhibits CASP9 {P at Ser196}
- (AKT1 {P at Thr308, P at Thr450, P at Ser473}, AKT3 {P at Thr305}, AKT2 {P at Thr309}) leads to (ATF2, CREB3, CREB1 {P at Ser119}, ATF4, CREB3L2, CREB3L3, ATF6B, CREB3L1, CREB3L4, CREB5)
- (AKT1 {P at Thr308, P at Thr450, P at Ser473}, AKT3 {P at Thr305}, AKT2 {P at Thr309}) leads to IKBKG
- (AKT1 {P at Thr308, P at Thr450, P at Ser473}, AKT3 {P at Thr305}, AKT2 {P at Thr309}) leads to MDM2 {P at Ser188, P at Ser186, P at Ser166}
- NOS3 leads to Nitric oxide
- Nitric oxide leads to ([Angiogenesis], [Cell proliferation], [DNA repair]) (dashed line)
- BRCA1 {P at Thr509, P at Ser694} leads to ([Angiogenesis], [Cell proliferation], [DNA repair]) (dashed line)
- GSK3B {P at Ser9} inhibits (GYS2, GYS1 {P at Ser653, P at Ser645})
- GSK3B {P at Ser9} inhibits MYC {P at Ser77, P at Thr73}
- GSK3B {P at Ser9} inhibits CCND1
- (GYS2, GYS1 {P at Ser653, P at Ser645}) leads to Metabolism
- MYC {P at Ser77, P at Thr73} leads to Cell cycle progression
- (CDKN1B {P at Thr157}, CDKN1A {P at Ser146, P at Thr145}) inhibits (CCND2, CCNE1, CCNE2, CDK2, CDK4, CDK6, CCND1, CCND3)
- (CCND2, CCNE1, CCNE2, CDK2, CDK4, CDK6, CCND1, CCND3) leads to Cell cycle progression
- FOXO3 {P at Ser253, P at Thr32} -> (PCK1, PCK2, G6PC1, G6PC2, G6PC3) (transcription/translation)
- FOXO3 {P at Ser253, P at Thr32} inhibits CCND1
- FOXO3 {P at Ser253, P at Thr32} -> (RBL2, CDKN1B) (transcription/translation)
- FOXO3 {P at Ser253, P at Thr32} -> (FASLG, BCL2L11) (transcription/translation)
- (PCK1, PCK2, G6PC1, G6PC2, G6PC3) leads to Metabolism
- (RBL2, CDKN1B) leads to Cell cycle progression
- (FASLG, BCL2L11) leads to Cell survival
- BAD {P at Ser99} -> (BCL2, BCL2L1) (transcription/translation)
- (BCL2, BCL2L1) leads to Cell survival
- CASP9 {P at Ser196} leads to Cell survival
- (ATF2, CREB3, CREB1 {P at Ser119}, ATF4, CREB3L2, CREB3L3, ATF6B, CREB3L1, CREB3L4, CREB5) -> (BCL2, MCL1) (transcription/translation)
- (BCL2, MCL1) leads to Cell survival
- MDM2 {P at Ser188, P at Ser186, P at Ser166} inhibits TP53
- TP53 leads to Cell survival
- Pathogen-associated molecular patterns (PAMPS) binds (TLR2, TLR4)
- (TLR2, TLR4) leads to RAC1
- RAC1 leads to (PIK3CA, PIK3R1, PIK3R2, PIK3CB, PIK3CD, PIK3R3)
- SYK leads to CD19 {P}
- Antigen binds BCR
- PIP2 leads to PIP3 (inhibited by PTEN; catalysed by (PIK3CA, PIK3R1, PIK3R2, PIK3CB, PIK3CD, PIK3R3), (PIK3R5, PIK3CG, PIK3R6))
- PIP3 leads to PDPK1
- PIP3 leads to (AKT1 {P at Thr308, P at Thr450, P at Ser473}, AKT3 {P at Thr305}, AKT2 {P at Thr309})
- PDPK1 leads to (RPS6KB1 {P at Thr412}, RPS6KB2)
- PDPK1 leads to PRKCA
- PDPK1 leads to (PKN1 {P at Ser773, P at Thr774}, PKN2, PKN3)
- PDPK1 leads to (C8orf44-SGK3, SGK1 {P at Thr256}, SGK2, SGK3 {P at Thr320})
- PDPK1 leads to (AKT1 {P at Thr308, P at Thr450, P at Ser473}, AKT3 {P at Thr305}, AKT2 {P at Thr309})
- PRKCA leads to Glucose uptake Vesicle transport
- (PKN1 {P at Ser773, P at Thr774}, PKN2, PKN3) leads to Actin reorganization
- (C8orf44-SGK3, SGK1 {P at Thr256}, SGK2, SGK3 {P at Thr320}) leads to Survival signal, Growth and proliferation
- CD19 {P}:PIK3AP1 complex leads to (PIK3CA, PIK3R1, PIK3R2, PIK3CB, PIK3CD, PIK3R3)
- Cytokine (CSF3, EPO, IFNA1 (LOC742651), CSH1, IFNA4, IFNA2, IFNA5, IFNA6, IFNA7, IFNA8, IFNA10, IFNA14, IFNB1, IL2, OSM, PRL, IFNA13 (LOC742651), CSH2, GH1, GH2, IFNA16, IFNA17 (LOC473191), IFNA21, IL3, IL4, IL6, IL7) binds Cytokine receptor (IL3RA, IL2RB, IFNAR1, OSMR, PRLR, IL7R, IL6R, CSF3R, IL2RA, EPOR, IL4R, IL2RG, IFNAR2, GHR)
- (JAK3, JAK2, JAK1) leads to (PIK3CA, PIK3R1, PIK3R2, PIK3CB, PIK3CD, PIK3R3)
- THEM4 inhibits (AKT1 {P at Thr308, P at Thr450, P at Ser473}, AKT3 {P at Thr305}, AKT2 {P at Thr309})
- (PHLPP1, PHLPP2) inhibits (AKT1 {P at Thr308, P at Thr450, P at Ser473}, AKT3 {P at Thr305}, AKT2 {P at Thr309})
- GBy (GNB2, GNB1, GNB4, GNGT1, GNG10, GNG12, GNB3, GNG2, GNG3, GNG4, GNG5, GNG7, GNG8, GNGT2, GNG13, GNG11) leads to (PIK3R5, PIK3CG, PIK3R6)
- CDC37:HSP90AB1:HSP90AA1:HSP90B1 complex leads to (AKT1 {P at Thr308, P at Thr450, P at Ser473}, AKT3 {P at Thr305}, AKT2 {P at Thr309})
- (TCL1A, Mtcp1, TCL1B) leads to (AKT1 {P at Thr308, P at Thr450, P at Ser473}, AKT3 {P at Thr305}, AKT2 {P at Thr309})
- (IKBKB {P at Ser177, P at Ser181}, IKBKG, CHUK) leads to (NFKB1, RELA)
- (NFKB1, RELA) -> (BCL2L1, MYB) (transcription/translation)
- (BCL2L1, MYB) leads to Cell survival
- Chemokines, hormones, neurotransmitters binds GPCR (CHRM1, LPAR1, F2R, CHRM2, LPAR5, LPAR2, LPAR3, LPAR6, LPAR4)

Also drawn, without a connecting line: GNB5

Gene products (335): GYS2, CCND2, CCNE1, CCNE2, GYS1, TSC2, ITGA5, TSC1, PIK3CA, CSF3, GRB2, JAK3, JAK2, EPO, COL4A2, CHAD, ITGB7, TNR, COL4A5, LAMB3, LOC742651, CSH1, COMP, COL1A2, ITGB4, FN1, THBS2, IL3RA, PIK3R1, COL6A3, AKT1, RELN, PTK2, LAMC3, IL2RB, LAMC2, IFNAR1, LAMB1, ITGA7, ITGB6, ITGA2B, ITGA9, ITGA2, PIK3R2, COL4A6, ITGA1, OSMR, DDIT4, ITGA3, TNC, COL6A6, LAMA4, ITGA8, COL4A1, LAMA3, LAMC1, LAMB2, THBS4, COL2A1, JAK1, PIK3CB, THBS3, ITGA10, ITGAV, PRLR, IL7R, ITGA6, LAMA5, IL6R, ITGB1, IBSP, COL6A2, VWF, LOC462578, ITGB5, TNN, SPP1, PTEN, LAMA2, CSF3R, IL2RA, EPOR, COL6A1, IL4R, LAMA1, SOS1, ITGB3, PIK3CD, ITGB8, VTN, THBS1, AKT3, COL1A1, COL4A3, PIK3R3, COL6A5, IL2RG, IFNA2, IFNAR2, COL4A4, AKT2, ITGA4, GHR, ITGA11, PIK3R5, EFNA1, FGF1, FGF11, FGF10, EFNA2, EGF, FGF12, CSF1, ANGPT4, ANGPT2, ANGPT1, VEGFA, EFNA3, EFNA4, EFNA5, FGF14, CFAP299, FGF19, FGF17, FGF18, FGF2, FGF3, FGF4, FGF6, FGF7, FGF8, FGF9, VEGFD, HGF, IGF1, IGF2, INS, KITLG, FLT3LG, VEGFC, VEGFB, PDGFB, PGF, PDGFA, NGF, PDGFC, FGF21, FGF23, FGF22, PDGFD, FGF20, FGF13, FGFR2, KDR, INSR, FGFR3, IGF1R, KIT, FGFR1, EPHA2, EGFR, CSF1R, FGFR4, FLT1, FLT4, NGFR, MET, PDGFRA, PDGFRB, TEK, IFNA5, IFNA6, IFNA7, IFNA8, IFNA14, IFNB1, IL2, OSM, PRL, CHRM1, LPAR1, F2R, CHRM2, LPAR5, LPAR2, LPAR3, LPAR6, LPAR4, GNB2, GNB1, GNB4, GNGT1, GNG10, GNG12, GNB3, GNG2, GNG3, GNG4, GNG5, GNG7, GNG8, GNGT2, GNG13, GNG11, PIK3CG, NRAS, KRAS, HRAS, PRKAA1, PRKAA2, MLST8, RHEB, MTOR, RPTOR, THEM4, CDC37, HSP90AB1, PHLPP1, TCL1A, PDPK1, PPP2CB, PPP2CA, PPP2R2A, PPP2R5D, PPP2R5B, PPP2R2B, PPP2R1B, PPP2R3A, PPP2R5C, PPP2R5E, PPP2R2C, PPP2R1A, PPP2R2D, PPP2R5A, PPP2R3C, HSP90AA1, HSP90B1, PHLPP2, MTCP1, TCL1B, RAF1, MAP2K2, MAP2K1, MAPK1, MAPK3, GSK3B, FOXO3, IKBKB, BAD, CASP9, MDM2, IKBKG, CDKN1B, CDKN1A, ATF2, CREB3, CREB1, ATF4, CREB3L2, CREB3L3, ATF6B, CREB3L1, CREB3L4, CREB5, RPS6KB1, RPS6KB2, EIF4EBP1, LOC460549, RPS6, EIF4E, EIF4E2, EIF4E1B, IRS1, PIK3R6, CSH2, GH1, GH2, LOC473191, IFNA21, IL3, IL4, IL6, IL7, GNB5, CD19, PIK3AP1, BCR, SYK, TLR2, TLR4, RAC1, SOS2, LAMB4, COL9A1, COL9A2, COL9A3, TP53, CHUK, NFKB1, RELA, BCL2L1, MYB, NTF3, NTF4, BDNF, TGFA, FLT3, NTRK1, NTRK2, STK11, BCL2, MCL1, RBL2, FASLG, BCL2L11, CDK2, CDK4, CDK6, CCND1, CCND3, PCK1, PCK2, G6PC1, G6PC2, G6PC3, MYC, BRCA1, NOS3, PRKCA, PKN1, PKN2, PKN3, SGK1, SGK2, SGK3

Small molecules: PIP2 (CHEBI:18348), Nitric oxide (HMDB0003378), PIP3 (HMDB0004249), AMP (CHEBI:16027)

This is the pathway: PI3K-Akt signaling
Organism: Pan troglodytes. WikiPathways WP4172.
This pathway was inferred from Homo sapiens pathway WP4172.gpml (WP4172_r137597) with a 95.0% conversion rate.
Classified as: mTOR signaling pathway; signaling pathway; cell cycle pathway; cell adhesion signaling pathway; phosphatidylinositol 3-kinase signaling pathway; cancer pathway; cancer

The PI3K-Akt signaling pathway can be activated by many types of cellular stimuli or toxic insults and regulates many fundamental cellular functions. Activated PI3K  phosphorylates AKT, thereby activating it. Once active, Akt controls a number of downstream cellular processes, including apoptosis, protein synthesis, metabolism, and cell cycle, by phosphorylating a range of substrates. Phosphorylation sites were added based on information from PhosphoSitePlus (R), www.phosphosite.org.

Proteins on this pathway have targeted assays available via the CPTAC Assay Portal

Linked pathways: Chemokine signaling pathway; VEGF signaling pathway; FoxO signaling pathway; Angiogenesis; Apoptosis; Glycolysis and gluconeogenesis; Cell cycle; Cell proliferation; Insulin signaling pathway; JAK/STAT signaling pathway; mTOR signaling pathway; Focal adhesion; ErbB signaling pathway; Toll-like receptor signaling pathway; DNA repair; B cell receptor signaling pathway; MAPK signaling pathway
Notes on components:
- GYS2: SOS1; son of sevenless homolog 1 (Drosophila)
- CCND2: SOS1; son of sevenless homolog 1 (Drosophila)
- CCNE1: SOS1; son of sevenless homolog 1 (Drosophila)
- CCNE2: SOS1; son of sevenless homolog 1 (Drosophila)
- GYS1 {P at Ser653, P at Ser645}: SOS1; son of sevenless homolog 1 (Drosophila)
- GRB2: GRB2; growth factor receptor-bound protein 2
- JAK3: CAV3; caveolin 3
- JAK2: CAV2; caveolin 2
- PTK2: DOCK1; dedicator of cyto-kinesis
- JAK1: CAV1; caveolin 1 caveolae protein 22kD
- SOS1: SOS1; son of sevenless homolog 1 (Drosophila)
- NRAS: SOS1; son of sevenless homolog 1 (Drosophila)
- KRAS: SOS1; son of sevenless homolog 1 (Drosophila)
- HRAS: SOS1; son of sevenless homolog 1 (Drosophila)
- RAF1: SOS1; son of sevenless homolog 1 (Drosophila)
- MAP2K2: SOS1; son of sevenless homolog 1 (Drosophila)
- MAP2K1: SOS1; son of sevenless homolog 1 (Drosophila)
- MAPK1: SOS1; son of sevenless homolog 1 (Drosophila)
- MAPK3: SOS1; son of sevenless homolog 1 (Drosophila)
- GSK3B {P at Ser9}: SOS1; son of sevenless homolog 1 (Drosophila)
- FOXO3 {P at Ser253, P at Thr32}: SOS1; son of sevenless homolog 1 (Drosophila)
- IKBKB {P at Ser177, P at Ser181}: SOS1; son of sevenless homolog 1 (Drosophila)
- BAD {P at Ser99}: SOS1; son of sevenless homolog 1 (Drosophila)
- CASP9 {P at Ser196}: SOS1; son of sevenless homolog 1 (Drosophila)
- MDM2 {P at Ser188, P at Ser186, P at Ser166}: SOS1; son of sevenless homolog 1 (Drosophila)
- IKBKG: SOS1; son of sevenless homolog 1 (Drosophila)
- CDKN1B {P at Thr157}: SOS1; son of sevenless homolog 1 (Drosophila)
- CDKN1A {P at Ser146, P at Thr145}: SOS1; son of sevenless homolog 1 (Drosophila)
- SOS2: SOS1; son of sevenless homolog 1 (Drosophila)
- TP53: SOS1; son of sevenless homolog 1 (Drosophila)
- CHUK: SOS1; son of sevenless homolog 1 (Drosophila)
- NFKB1: SOS1; son of sevenless homolog 1 (Drosophila)
- RELA: SOS1; son of sevenless homolog 1 (Drosophila)
- BCL2L1: SOS1; son of sevenless homolog 1 (Drosophila)
- MYB: SOS1; son of sevenless homolog 1 (Drosophila)
- BCL2: SOS1; son of sevenless homolog 1 (Drosophila)
- MCL1: SOS1; son of sevenless homolog 1 (Drosophila)
- RBL2: SOS1; son of sevenless homolog 1 (Drosophila)
- CDKN1B: SOS1; son of sevenless homolog 1 (Drosophila)
- FASLG: SOS1; son of sevenless homolog 1 (Drosophila)
- BCL2L11: SOS1; son of sevenless homolog 1 (Drosophila)
- CDK2: SOS1; son of sevenless homolog 1 (Drosophila)
- CDK4: SOS1; son of sevenless homolog 1 (Drosophila)
- CDK6: SOS1; son of sevenless homolog 1 (Drosophila)
- CCND1: SOS1; son of sevenless homolog 1 (Drosophila)
- CCND3: SOS1; son of sevenless homolog 1 (Drosophila)
- PCK1: SOS1; son of sevenless homolog 1 (Drosophila)
- PCK2: SOS1; son of sevenless homolog 1 (Drosophila)
- G6PC1: SOS1; son of sevenless homolog 1 (Drosophila)
- G6PC2: SOS1; son of sevenless homolog 1 (Drosophila)
- G6PC3: SOS1; son of sevenless homolog 1 (Drosophila)
- MYC {P at Ser77, P at Thr73}: SOS1; son of sevenless homolog 1 (Drosophila)
- BRCA1 {P at Thr509, P at Ser694}: SOS1; son of sevenless homolog 1 (Drosophila)
- NOS3: SOS1; son of sevenless homolog 1 (Drosophila)
References:
- Richardson CJ et al. (2004) PI3-kinase and TOR: PIKTORing cell growth. Semin Cell Dev Biol. PMID 15209374
- Zhang X et al. (2011) Akt, FoxO and regulation of apoptosis. Biochim Biophys Acta. PMID 21440011
- West KA et al. (2002) Activation of the PI3K/Akt pathway and chemotherapeutic resistance. Drug Resist Updat. PMID 12531180
- Walker KS et al. (1998) Activation of protein kinase B beta and gamma isoforms by insulin in vivo and by 3-phosphoinositide-dependent protein kinase-1 in vitro: comparison with protein kinase B alpha. Biochem J. PMID 9512493
- Kim D et al. (2002) Akt: versatile mediator of cell survival and beyond. J Biochem Mol Biol. PMID 16248975
- Hers I et al. (2011) Akt signalling in health and disease. Cell Signal. PMID 21620960
- Okkenhaug K et al. (2003) PI3K in lymphocyte development, differentiation and activation. Nat Rev Immunol. PMID 12669022
- Noguchi M et al. (2007) Proto-oncogene TCL1: more than just a coactivator for Akt. FASEB J. PMID 17360849
- Koyasu S (2003) The role of PI3K in immune cells. Nat Immunol. PMID 12660731
- Moelling K et al. (2002) Regulation of Raf-Akt Cross-talk. J Biol Chem. PMID 12048182
- Song G et al. (2005) The activation of Akt/PKB signaling pathway and cell survival. J Cell Mol Med. PMID 15784165
- Osaki M et al. (2004) PI3K-Akt pathway: its functions and alterations in human cancer. Apoptosis. PMID 15505410
- Kikani CK et al. (2005) "New"-clear functions of PDK1: beyond a master kinase in the cytosol? J Cell Biochem. PMID 16187290
- Wymann MP et al. (1998) Structure and function of phosphoinositide 3-kinases. Biochim Biophys Acta. PMID 9838078
- Engelman JA et al. (2006) The evolution of phosphatidylinositol 3-kinases as regulators of growth and metabolism. Nat Rev Genet. PMID 16847462
- Blume-Jensen P et al. (2001) Oncogenic kinase signalling. Nature. PMID 11357143
- Georgescu MM (2010) PTEN Tumor Suppressor Network in PI3K-Akt Pathway Control. Genes Cancer. PMID 21779440
- Skaper SD (2012) The neurotrophin family of neurotrophic factors: an overview. Methods Mol Biol. PMID 22367796
- Lemmon MA et al. (2010) Cell signaling by receptor tyrosine kinases. Cell. PMID 20602996
- Hornbeck PV et al. (2015) PhosphoSitePlus, 2014: mutations, PTMs and recalibrations. Nucleic Acids Res. PMID 25514926
- Duronio V (2008) The life of a cell: apoptosis regulation by the PI3K/PKB pathway. Biochem J. PMID 18842113